EMBL GEMs Palleronia marisminoris CECT 7066, a genome-scale metabolic model of Palleronia marisminoris CECT 7066: subsystems with one or two reactions
The model file names no subsystems; reactions are grouped by the subsystem or pathway that their identifiers have in BiGG, VMH, KEGG or MetaCyc, so a group may be only a fragment of its pathway.

Benzoate degradation
1. 3-oxoadipyl-CoA thiolase (3OXCOAT), EC 2.3.1.174
   CoA + 3-Oxoadipyl-CoA => Acetyl-CoA + Succinyl-CoA  (cytosol)
   Genes: WP_085852212.1 or WP_085854525.1

Aminosugars metabolism
1. Phosphoacetylglucosamine mutase (ACGAMPM), EC 5.4.2.3
   N-Acetyl-D-glucosamine 6-phosphate <=> N-Acetyl-D-glucosamine 1-phosphate  (cytosol)
   Genes: WP_085855541.1

Carbohydrate Metabolism
1. Acetolactate decarboxylase (ACLDC), EC 4.1.1.5
   (S)-2-Acetolactate + H+ => CO2 + R Acetoin  (cytosol)

Propanoate metabolism
1. Acetyl-CoA synthase (propionate) (ACS2), EC 6.2.1.17
   ATP + CoA + Propionate (n-C3:0) => AMP + Propanoyl-CoA + Diphosphate  (cytosol)
   Genes: WP_085855144.1
2. Propionyl-CoA carboxylase (PPCOAC), EC 6.4.1.3
   ATP + Bicarbonate + Propanoyl-CoA => ADP + H+ + (S)-Methylmalonyl-CoA + Phosphate  (cytosol)
   Genes: WP_085852894.1

Pyruvate Met
1. Acylphosphatase (2) (ACYP_2), EC 3.6.1.7
   Acetyl phosphate + H2O => Acetate + H+ + Phosphate  (cytosol)
   Genes: WP_085852922.1

Nucleotide Metabolism
1. Adenylate kinase (Inorganic triphosphate) (ADK2), EC 2.7.4.3
   AMP + Inorganic triphosphate <=> ADP + Diphosphate  (cytosol)
   Genes: WP_085854640.1
2. CTP synthase  NH3 (CTPS1), EC 6.3.4.2
   ATP + Ammonium + UTP => ADP + CTP + 2 H+ + Phosphate  (cytosol)
   Genes: WP_085854161.1

Purine metabolism (De novo)
1. Phosphoribosylaminoimidazole carboxylase  ATP dependent (AIRC1)
   5-amino-1-(5-phospho-D-ribosyl)imidazole + ATP + CO2 + H2O => 5-amino-1-(5-phospho-D-ribosyl)imidazole-4-carboxylate + ADP + 2 H+ + Phosphate  (cytosol)
   Genes: WP_085853120.1 and WP_085853121.1

Amino Acid Metabolism
1. L-alanine dehydrogenase (ALAD_L), EC 1.4.1.1
   L-Alanine + H2O + NAD+ => H+ + NADH + Ammonium + Pyruvate  (cytosol)
   Genes: WP_085854110.1
2. Ornithine transacetylase (ORNTAC), EC 2.3.1.35
   N2-Acetyl-L-ornithine + L-Glutamate <=> N-Acetyl-L-glutamate + Ornithine  (cytosol)
   Genes: WP_085854344.1 or WP_085854977.1

Stickland Reaction
1. D-alanine transaminase (ALATA_D), EC 2.6.1.21
   2-Oxoglutarate + D-Alanine <=> D-Glutamate + Pyruvate  (cytosol)
   Genes: WP_085854105.1

Glycerolipid metabolism
1. Alcohol dehydrogenase  glycerol  NADP (ALCD19y), EC 1.1.1.72
   D-Glyceraldehyde + H+ + NADPH => Glycerol + NADP+  (cytosol)
   Genes: WP_085852433.1
2. D-Glyceraldehyde dehydrogenase (GLYALDDr), EC 1.2.1.3
   D-Glyceraldehyde + H2O + NAD+ => (R)-Glycerate + 2 H+ + NADH  (cytosol)
   Genes: WP_085854893.1

Redox Metabolism
1. Aldehyde dehydrogenase  formaldehyde  NAD (ALDD1), EC 1.2.1.46
   Formaldehyde + H2O + NAD+ => Formate + 2 H+ + NADH  (cytosol)
   Genes: WP_085854893.1

Glycine, serine and threonine metabolism
1. Betaine-aldehyde dehydrogenase (BETALDHx), EC 1.2.1.8
   Betaine aldehyde + H2O + NAD+ => Glycine betaine + 2 H+ + NADH  (cytosol)
   Genes: WP_085854071.1
2. Glycine-cleavage complex (GCCa), EC 1.4.4.2
   Glycine + H+ + Lipoylprotein => CO2 + S Aminomethyldihydrolipoylprotein  (cytosol)
   Genes: WP_085855202.1

Alternate Carbon and Nitrogen source, Amines and Polyamines Metabolism
1. Betaine-aldehyde dehydrogenase (BETALDHy), EC 1.2.1.8
   Betaine aldehyde + H2O + NADP+ => Glycine betaine + 2 H+ + NADPH  (cytosol)
   Genes: WP_085854071.1
2. CHOLINE-SULFATASE-RXN (CHOLSH), EC 3.1.6.6
   H2O + Choline sulfate => Choline + H+ + Sulfate  (cytosol)
   Genes: WP_085854209.1

Cellulose Metabolism
1. Cellobiose phosphorylase (CEPA), EC 2.4.1.20
   Phosphate + Cellobiose <=> D-Glucose 1-phosphate + D-Glucose  (cytosol)
   Genes: WP_085853484.1

Other Amino Acid Metabolism
1. Choline dehydrogenase (CHOLD), EC 1.1.1.1
   Choline + NAD+ => Betaine aldehyde + H+ + NADH  (cytosol)
   Genes: WP_085854072.1
2. D amino acid oxidase (DALAOX), EC 1.4.3.3
   D-Alanine + H2O + O2 => Hydrogen peroxide + Ammonium + Pyruvate  (cytosol)
   Genes: WP_085853736.1

cyanophycin metabolism
1. Cyanophycinase (CYPHYC)
   2 H2O + Cyanophycin (multi-Larginyl-poli [L--aspartic acid]) polimer (n+2) => L-Arginine + L-Aspartate + Cyanophycin (multi-Larginyl-poli [L--aspartic acid]) polimer (n)  (cytosol)
   Genes: WP_085852721.1
2. Cyanophycin sinthetase (CYPHYS)
   L-Arginine + L-Aspartate + 2 ATP + Cyanophycin (multi-Larginyl-poli [L--aspartic acid]) polimer (n) => 2 ADP + 2 H+ + 2 Phosphate + Cyanophycin (multi-Larginyl-poli [L--aspartic acid]) polimer (n+2)  (cytosol)
   Genes: WP_085852722.1

Folate biosynthesis
1. Dihydroneopterin aldolase (DHNPA_1)
   Dihydroneopterin => Glycolaldehyde + 2 Amino 4 hydroxy 6 hydroxymethyl 7 8 dihydropteridine  (cytosol)
   Genes: WP_085853676.1
2. Dihydropteroate synthase (DHPS)
   4-Aminobenzoate + 2 Amino 4 hydroxy 6 hydroxymethyl 7 8 dihydropteridine => Dihydropteroate + H2O  (cytosol)
   Genes: WP_085853675.1

Phenylacetyl-CoA pathway
1. 1,2-Dihydroxy-1,2-dihydrophenylacetyl-CoA Hydratase/Isomerase/Ketothiolase complex (DHPACCOAHIT)
   CoA + 2 H2O + 1,2-Dihydroxy-1,2-dihydrophenylacetyl-CoA => (3S)-3-Hydroxyadipyl-CoA + Acetyl-CoA + H+ + H2  (cytosol)
   Genes: WP_085852212.1 and WP_085852219.1 and WP_085852223.1

Riboflavin metabolism
1. GTP cyclohydrolase II (GTPCII)
   GTP + 3 H2O => Formate + 2 H+ + Diphosphate + 2 5 Diamino 6 hydroxy 4 5 phosphoribosylamino pyrimidine  (cytosol)
   Genes: WP_085853859.1
2. Diaminohydroxyphosphoribosylaminopyrimidine deaminase (DHPPDA)
   H+ + H2O + 2 5 Diamino 6 hydroxy 4 5 phosphoribosylamino pyrimidine => 5-Amino-6-(5'-phosphoribosylamino)uracil + Ammonium  (cytosol)
   Genes: WP_085852363.1

Fructose and mannose metabolism
1. D Fructose 1 phosphate D glyceraldehyde 3 phosphate lyase (FBA2), EC 4.1.2.13
   D-Fructose 1-phosphate <=> Dihydroxyacetone phosphate + D-Glyceraldehyde  (cytosol)

Methane metabolism
1. Formate dehydrogenase (FDH), EC 1.2.1.2
   Formate + NAD+ => CO2 + NADH  (cytosol)
   Genes: (WP_085852575.1 and WP_085854508.1) or (WP_085853574.1 and WP_085854508.1)

Wood Ljungadhl Pathway
1. Formate Dehydrogenase(Ferredoxin dependent) (FDH7)
   CO2 + H+ + Ferredoxin (reduced form 4:2) => Formate + Ferredoxin (oxidized form 4:2)  (cytosol)
   Genes: WP_085853574.1

Membrane bioenergetics
1. FMN reductase  NADPH dependent (FMNRy)
   FMN + H+ + NADPH => NADP+ + Flavin mononucleotide reduced  (cytosol)

Glycolysis
1. GADktpp, EC 1.1.99.3
   FAD [cytosol] + D-Gluconate [periplasm] <=> FADH2 [cytosol] + 2-Dehydro-D-gluconate [periplasm]

Putative Transporters
1. D-galactarte transport via proton symport, reversible (GALCTt2r)
   D-Galactarate [extracellular space] + H+ [extracellular space] <=> D-Galactarate [cytosol] + H+ [cytosol]

One carbon pool by folate
1. Glycine cleavage complex (GCCb), EC 2.1.2.10
   5,6,7,8-Tetrahydrofolate + S Aminomethyldihydrolipoylprotein => 5,10-Methylenetetrahydrofolate + Ammonium + Dihydrolipolprotein  (cytosol)
   Genes: WP_085852574.1

Galactose metabolism
1. Beta-glucuronidase (tryptophanyl) (GLCAASE3)
   H2O + Tryptophanyl-beta-D-glucuronide => D-Glucuronate + H+ + L-Tryptophan  (cytosol)
2. Glucuronosyltransferase (tryptophanyl) (GLCURT)
   L-Tryptophan + UDP-D-glucuronate <=> UDP + Tryptophanyl-beta-D-glucuronide  (cytosol)

Glyoxylate Metabolism
1. Glycolate dehydrogenase (NAD) (GLYCLTDx), EC 1.1.1.79
   Glyoxylate + H+ + NADH => Glycolate + NAD+  (cytosol)
   Genes: WP_085853196.1 or WP_085853445.1 or WP_085854745.1 or WP_085855430.1
2. Glycolate dehydrogenase (NADP) (GLYCLTDy), EC 1.1.1.79
   Glyoxylate + H+ + NADPH => Glycolate + NADP+  (cytosol)
   Genes: WP_085853196.1 or WP_085853445.1 or WP_085854745.1

Purine metabolism
1. Gnnuc (GNNUC), EC 3.2.2.8
   Guanosine + H2O => Guanine + D-Ribose  (cytosol)
   Genes: WP_085852448.1

Fatty acid elongation
1. B-ketoacyl synthetase (palmitate, n-C16:0) (KAS8), EC 2.3.1.85
   Acetyl-CoA + 20 H+ + 7 Malonyl-CoA + 14 NADPH => 7 CO2 + 8 CoA + 6 H2O + Hexadecanoate (n-C16:0) + 14 NADP+  (cytosol)
   Genes: WP_085852521.1 and WP_085852559.1

Channel-type facilitator
1. Potassium transport out via proton antiport (Kt3r)
   Potassium [cytosol] + H+ [extracellular space] => H+ [cytosol] + Potassium [extracellular space]
   Genes: WP_085854372.1 or WP_085854374.1 or WP_085854375.1 or WP_085854476.1

Starch and sucrose metabolism
1. Alpha glucosidase (MALT), EC 3.2.1.20
   H2O + Maltose => 2 D-Glucose  (cytosol)
   Genes: WP_085854794.1 or WP_085855154.1

Inositol phosphate metabolism
1. Myo Inositol 1 phosphate synthase (MI1PS), EC 5.5.1.4
   D-Glucose 6-phosphate => 1D-myo-Inositol 1-phosphate  (cytosol)
   Genes: WP_085852714.1 or WP_085853195.1

1 2 Propanediol Catabolism
1. Methylmalonate-semialdehyde dehydrogenase (propanol) (MMSAD2), EC 1.2.1.87
   CoA + NAD+ + Propanal <=> H+ + NADH + Propanoyl-CoA  (cytosol)
   Genes: WP_085852587.1

Inositol Metabolism
1. Methylmalonate-semialdehyde dehydrogenase (malonic semialdehyde) (MMSAD3), EC 1.2.1.27
   CoA + Malonate semialdehyde + NAD+ => Acetyl-CoA + CO2 + NADH  (cytosol)
   Genes: WP_085852587.1

Sugar Metabolism
1. MOTS
   Maltoheptaose => Maltooligosyltrehalose  (cytosol)
   Genes: WP_085855020.1
2. MOTH
   H2O + Maltooligosyltrehalose => Maltopentaose + Trehalose  (cytosol)
   Genes: WP_085855021.1

Nicotinate and nicotinamide metabolism
1. NAPRTase (NAPRT), EC 2.4.2.11
   H+ + Nicotinate + 5-Phospho-alpha-D-ribose 1-diphosphate => Nicotinate D-ribonucleotide + Diphosphate  (cytosol)
   Genes: WP_085853788.1

Other
1. Ammomnium proton dissociation (NH3c)
   H+ + Ammonia <=> Ammonium  (cytosol)
   Genes: none (spontaneous)

Biomass and maintenance functions
1. Nucleoside-triphosphatase (ATP) (NTP1), EC 3.6.4.9
   ATP + H2O => ADP + H+ + Phosphate  (cytosol)
   Genes: WP_085853366.1 or WP_085854352.1 or WP_085854578.1
2. ATP maintenance requirement (ATPM), EC 3.6.1.15, 3.6.1.3, 3.6.1.5
   ATP + H2O => ADP + H+ + Phosphate  (cytosol)
   Genes: none (spontaneous)

Gluconeogenesis
1. Pyruvate dehydrogenase (lipoamide) (PDHa), EC 1.2.4.1
   H+ + Pyruvate + Lipoamide => CO2 + S-Acetyldihydrolipoamide  (cytosol)
   Genes: WP_085854971.1
2. Pyruvate dehydrogenase (dihydrolipoamide) reversible (PDHbr), EC 2.3.1.12
   CoA + S-Acetyldihydrolipoamide <=> Acetyl-CoA + Dihydrolipoamide  (cytosol)
   Genes: WP_085854972.1

Respiration
1. Polyphosphate kinase (PPK2r)
   ATP + Diphosphate => ADP + Inorganic triphosphate  (cytosol)
   Genes: WP_085854784.1

Vitamin B6 metabolism
1. Pyridoxine oxidase (PYDXNO), EC 1.4.3.5
   O2 + Pyridoxine => Hydrogen peroxide + Pyridoxal  (cytosol)
   Genes: WP_085855015.1

Pyridoxine Metabolism
1. Pyridoxal oxidase (PYDXO), EC 1.4.3.5
   2 Hydrogen peroxide + Pyridoxamine => 2 H2O + Ammonium + 0.5 O2 + Pyridoxal  (cytosol)
   Genes: WP_085855015.1

Pentose and glucuronate interconversions
1. Ribitol transport in via proton symporter (Rbtt2)
   H+ [extracellular space] + Ribitol [extracellular space] => H+ [cytosol] + Ribitol [cytosol]
2. Ribitol dehydrogenase (RBTDG), EC 1.1.1.56
   NAD+ + Ribitol <=> H+ + NADH + D-Ribulose  (cytosol)
   Genes: WP_085852365.1

Glycogen and sucrose metabolism
1. Sucrose-phosphate phosphatase (SPP), EC 3.1.3.24
   H2O + Sucrose 6-phosphate => Phosphate + Sucrose  (cytosol)
   Genes: WP_085852916.1

Alanine, aspartate and glutamate metabolism
1. Serine-pyruvate aminotransferase (SPTc), EC 2.6.1.51
   Pyruvate + L-Serine <=> L-Alanine + Hydroxypyruvate  (cytosol)
   Genes: WP_085853970.1

Oxidoreduction of electron transfer metabolites
1. Succinyl-coA reductase (NADPH) (SSCOARy), EC 1.2.1.76
   H+ + NADPH + Succinyl-CoA <=> CoA + NADP+ + Succinic semialdehyde  (cytosol)
   Genes: WP_085853683.1

SUCC transport
1. Succinate transport via ABC system (SUCCabc)
   ATP [cytosol] + H2O [cytosol] + Succinate [extracellular space] => ADP [cytosol] + H+ [cytosol] + Phosphate [cytosol] + Succinate [cytosol]
   Genes: WP_085853524.1

Cofactor and Prosthetic Group Metabolism
1. Hydrogen peroxide reductase (thioredoxin) (THIORDXi), EC 1.11.1.16
   Hydrogen peroxide + Reduced thioredoxin => 2 H2O + Oxidized thioredoxin  (cytosol)
   Genes: (WP_085852535.1 and WP_085853943.1) or (WP_085852535.1 and WP_085854341.1)

Thiamine metabolism
1. Thiaminase (TMN), EC 3.5.99.2
   H2O + Thiamin => 4-Amino-5-hydroxymethyl-2-methylpyrimidine + 4-Methyl-5-(2-hydroxyethyl)-thiazole + H+  (cytosol)
   Genes: WP_085853577.1

Tryptophan metabolism
1. Tryptophan transaminase (TRPTA), EC 2.6.1.27
   2-Oxoglutarate + L-Tryptophan <=> L-Glutamate + Indolepyruvate  (cytosol)
   Genes: WP_085853312.1 or WP_085854294.1 or WP_085854383.1

Aminosugar metabolism
1. UDP-N-acetyl-D-glucosamine 2-epimerase (Hydrolysis) (UAG2EMA), EC 5.1.3.7
   H2O + UDP-N-acetyl-D-glucosamine => N-Acetyl-D-mannosamine + H+ + UDP  (cytosol)
   Genes: WP_085853922.1 or WP_085854284.1

UREA CYCLE
1. Urease (UREA), EC 3.5.1.5
   2 H+ + H2O + Urea => CO2 + 2 Ammonium  (cytosol)
   Genes: WP_085853165.1 and WP_085853167.1 and WP_085853168.1

Transport, ABC system
1. Urea transport via ABC system (periplasm) (UREAabcpp)
   ATP [cytosol] + H2O [cytosol] + Urea [periplasm] => ADP [cytosol] + H+ [cytosol] + Phosphate [cytosol] + Urea [cytosol]
   Genes: WP_085853389.1 and WP_085855574.1 and WP_085855575.1 and WP_085855584.1 and WP_085855585.1